Transport reactions in Capra hircus (part 14 of 20)
Subsystem of 9925 (GEMsforTrophicLevels), a genome-scale metabolic model of Capra hircus. It holds 4160 reactions and 635 genes.

reaction | equation | compartment | EC | gene rule | PMID
ACRNtr: Transport of Acetyl Carnitine | O-acetylcarnitine [extracellular] <-> O-acetylcarnitine [cytosol] | several | - | - | -
C9BRxtc: Transport of Dimethylnonanoylcarnitine from Peroxisomes to Cytosol | 4,8-dimethylnonanoylcarnitine [peroxisome] <-> 4,8-dimethylnonanoylcarnitine [cytosol] | several | - | SLC25A20 | -
DCSPTN1COAtxc: Transport of Docosapentenoylcoa into Peroxisomes. | (4Z,7Z,10Z,13Z,16Z)-docosapentaenoyl-CoA [cytosol] + ATP [cytosol] + H2O [cytosol] -> (4Z,7Z,10Z,13Z,16Z)-docosapentaenoyl-CoA [peroxisome] + ADP [cytosol] + H+ [cytosol] + Pi [cytosol] | several | - | ABCD2 and ABCD1 | 18854420
DOCO13ECOAtxc: Transport of 13-Docosenoylcoa into Peroxisomes | ATP [cytosol] + H2O [cytosol] + 13-Docosenoyl Coenzyme A [cytosol] -> ADP [cytosol] + H+ [cytosol] + Pi [cytosol] + 13-Docosenoyl Coenzyme A [peroxisome] | several | - | ABCD2 and ABCD1 | 18854420
DOCOSCOAtxc: Transport of Behenoylcoa into Peroxisomes | ATP [cytosol] + docosanoyl-CoA [cytosol] + H2O [cytosol] -> ADP [cytosol] + docosanoyl-CoA [peroxisome] + H+ [cytosol] + Pi [cytosol] | several | - | ABCD2 and ABCD1 | 18854420
NRVNCCOAtxc: Transport of Nervonylcoa into Peroxisomes | (15Z)-tetracosenoyl-CoA [cytosol] + ATP [cytosol] + H2O [cytosol] -> (15Z)-tetracosenoyl-CoA [peroxisome] + ADP [cytosol] + H+ [cytosol] + Pi [cytosol] | several | - | ABCD2 and ABCD1 | 18854420
SCP21cx: Transport of Phytanoylcoa from Cytosol to Peroxisomes. | ATP [cytosol] + H2O [cytosol] + phytanoyl-CoA [cytosol] -> ADP [cytosol] + H+ [cytosol] + phytanoyl-CoA [peroxisome] + Pi [cytosol] | several | - | ABCD3 | 11356164
STRDNCCOAtxc: Transport of Stearidonylcoa into Peroxisomes. | (6Z,9Z,12Z,15Z)-octadecatetraenoyl-CoA [cytosol] + ATP [cytosol] + H2O [cytosol] -> ADP [cytosol] + H+ [cytosol] + Pi [cytosol] + (6Z,9Z,12Z,15Z)-octadecatetraenoyl-CoA [peroxisome] | several | - | ABCD1 | -
ALAALAPEPT1tc: Transport of Alanylalanine by the Apical Pept1 Amino Acid Transporters | H+ [extracellular] + D-alanyl-D-alanine [extracellular] -> H+ [cytosol] + D-alanyl-D-alanine [cytosol] | several | - | SLC15A1 | 7858848, 14965252, 14977407, 10330047
CARPEPT1tc: Transport of L-Carnosine by the Apical Pept1 Amino Acid Transporters | H+ [extracellular] + carnosine [extracellular] -> carnosine [cytosol] + H+ [cytosol] | several | - | SLC15A1 | 7858848, 14965252, 14977407, 10330047
CARNtr: Transport of Carnosine | carnosine [extracellular] <-> carnosine [cytosol] | several | - | - | -
CARhPTtc: Transport of L-Carnosine by Hpt3 Or Hpt4 Peptide Transporter | carnosine [lysosome] -> carnosine [cytosol] | several | - | SLC15A3 or SLC15A4 | 16289537, 12905028, 17681807
GLYGLYPEPT1tc: Transport of Glycyl-Glycine by the Apical Pept1 Amino Acid Transporters | Glycyl-Glycine [extracellular] -> Glycyl-Glycine [cytosol] | several | - | SLC15A1 | 7858848, 14965252, 14977407, 10330047
GLYPHEPEPT1tc: Transport of Glycylphenylalanine by the Apical Pept1 Amino Acid Transporters | H+ [extracellular] + Glycyl-Phenylalanine [extracellular] -> H+ [cytosol] + Glycyl-Phenylalanine [cytosol] | several | - | SLC15A1 | 7858848, 14965252, 14977407, 10330047
GLYSARPEPT1tc: Transport of Glycylsarcosine by the Apical Pept1 Amino Acid Transporters | H+ [extracellular] + Glycylsarcosine [extracellular] -> H+ [cytosol] + Glycylsarcosine [cytosol] | several | - | SLC15A1 | 7858848, 14965252, 14977407, 10330047
HIShPTtc: Transport of L-Histidine by Hpt3 Or Hpt4 Peptide Transporters | H+ [lysosome] + histidine [lysosome] -> H+ [cytosol] + histidine [cytosol] | several | - | SLC15A3 or SLC15A4 | 16289537, 12905028, 17681807
HPETFABP1tc: Transport of 5-HPETE into the Enterocytes | 2 5(S)-HPETE [cytosol] <-> 2 5(S)-HPETE [endoplasmic reticulum] | several | - | FABP1 | 9555061, 9054409, 9082452
LEUGLYPEPT1tc: Transport of Leucylglycine by the Apical Pept1 Amino Acid Transporters | H+ [extracellular] + Leucyl-Glycine [extracellular] -> H+ [cytosol] + Leucyl-Glycine [cytosol] | several | - | SLC15A1 | 7858848, 14965252, 14977407, 10330047
VITEtl: Efflux of Alpha-Tocopherol into the Lyphatics in Chylomicrons | alpha-tocopherol [cytosol] + ATP [cytosol] + H2O [cytosol] -> ADP [cytosol] + alpha-tocopherol [extracellular] + H+ [cytosol] + Pi [cytosol] | several | - | ABCA1 | 15213020, 17320165
3AIB_Dtm: Transport of 3Aib_D into Mitochondria | D-3-amino-isobutanoate [cytosol] <-> D-3-amino-isobutanoate [mitochondria] | several | - | - | -
AHCYStd: Diffusion of S-Adenosyl-L-Homocysteine | SAH [mitochondria] <-> SAH [cytosol] | several | - | - | 8283303
Coqe: Transport of Q10 | ubiquinone [extracellular] <-> ubiquinone [cytosol] | several | - | - | -
DATPtm: Transport of dATP into Mitochondria | dATP [cytosol] -> dATP [mitochondria] | several | - | - | 16816105, 17403938
DCTPtm: Transport of dCTP into Mitochondria | dCTP [cytosol] -> dCTP [mitochondria] | several | - | - | 16816105, 17403938
DGTPtm: Transport of dGTP into Mitochondria | dGTP [cytosol] -> dGTP [mitochondria] | several | - | - | 16816105, 17403938
DHAPtc: Transport of Dihydroxyacetone Phosphate into Cytosol | DHAP [mitochondria] -> DHAP [cytosol] | several | - | - | -
HMR_4393 | DHAP [cytosol] <-> DHAP [peroxisome] | several | - | - | 17045662
DHAPtr: Transport of Dihydroxyacetone Phosphate | DHAP [extracellular] <-> DHAP [cytosol] | several | - | - | -
DTTPtm: Transport of dTTP into Mitochondria | dTTP [cytosol] -> dTTP [mitochondria] | several | - | - | 16816105, 17403938
FMNALKPle: Acid Phosphatase (FMN), Extracellular | H2O + FMN -> Pi + riboflavin | extracellular | - | LOC102190876 or LOC102179897 or LOC102190919 or LOC102190650 or LOC108633351 or LOC102180168 | -
HMR_6505 | riboflavin [cytosol] <-> riboflavin [extracellular] | several | - | - | -
HMR_8730 | ATP [cytosol] + H2O [cytosol] + riboflavin [extracellular] -> ADP [cytosol] + H+ [cytosol] + Pi [cytosol] + riboflavin [cytosol] | several | - | SLC52A3 | -
RIBFLVte: Secretion of Riboflavin | ATP [cytosol] + H2O [cytosol] + riboflavin [cytosol] -> ADP [cytosol] + H+ [cytosol] + Pi [cytosol] + riboflavin [extracellular] | several | - | SLC52A2 | 21854757, 20463145
KHte: K Transport | H+ [cytosol] + K+ [extracellular] <-> H+ [extracellular] + K+ [cytosol] | several | - | - | -
NADtm: Transport of NAD into Mitochondria | NAD+ [cytosol] <-> NAD+ [mitochondria] | several | - | - | -
PNTEHe: (R)-Pantetheine Amidohydrolase | H2O + pantetheine -> pantothenate + cysteamine | extracellular | 3.5.1.92 | - | -
CYSAMOe: Cysteamine:Oxygen Oxidoreductase, Extracellular | O2 + cysteamine -> H+ + hypotaurine | extracellular | 1.13.11.19 | - | -
HMR_4721 | Na+ [extracellular] + pantothenate [extracellular] -> Na+ [cytosol] + pantothenate [cytosol] | several | - | SLC5A6 | 10334869, 12603856, 17024033, 9516450
PNTORDe: Release of Pantothenate | pantothenate [cytosol] -> pantothenate [extracellular] | several | - | - | 21749321
HMR_8930 | ATP [cytosol] + H2O [cytosol] + 2 Na+ [extracellular] + pantothenate [extracellular] -> ADP [cytosol] + H+ [cytosol] + 2 Na+ [cytosol] + pantothenate [cytosol] + Pi [cytosol] | several | - | SLC5A6 | -
PNTOte: Transport of (R)-Pantothenate | pantothenate [extracellular] <-> pantothenate [cytosol] | several | - | - | -
HMR_9607 | 2 Na+ [extracellular] + pantothenate [extracellular] -> 2 Na+ [cytosol] + pantothenate [cytosol] | several | - | SLC5A6 | -
PNTOt5: Pantothenate Sodium Symporter Ii | ATP [cytosol] + H2O [cytosol] + Na+ [extracellular] + pantothenate [extracellular] -> ADP [cytosol] + H+ [cytosol] + Na+ [cytosol] + pantothenate [cytosol] + Pi [cytosol] | several | - | SLC5A6 | 10329687, 10334869, 12646417, 15561972, 9516450
PPItm: Diphopshate Transporter, Mitochondrial | PPi [cytosol] <-> PPi [mitochondria] | several | - | - | -
PTPATe: Phosphopantetheine Adenylyltransferase, Extracellular | ATP + H+ + phosphopantetheine <-> PPi + dephospho-CoA | extracellular | 2.7.7.3 | - | -
Q10H2e: Transport of Ubiquinol into Lymph | ubiquinol [cytosol] <-> ubiquinol [extracellular] | several | - | - | 17482886
SFCYSe: Secretion of Sulfocysteine into Extracellular Space | S-Sulfo-L-Cysteine [cytosol] <-> S-Sulfo-L-Cysteine [extracellular] | several | - | - | 2621485
q10h2tc: Transport of Ubiquinol into Cytosol | ubiquinol [mitochondria] <-> ubiquinol [cytosol] | several | - | - | -
q10tm: Transport of Ubiquinone into Mitochondria | ubiquinone [cytosol] <-> ubiquinone [mitochondria] | several | - | - | -
34HPPte: Transport of 3- (4-Hydroxyphenyl)Pyruvate | 4-hydroxyphenylpyruvate [extracellular] <-> 4-hydroxyphenylpyruvate [cytosol] | several | - | - | -
HMR_6781 | 4-hydroxyphenylpyruvate [cytosol] + H+ [cytosol] <-> 4-hydroxyphenylpyruvate [mitochondria] + H+ [mitochondria] | several | - | - | -
3MOBte: Transport of 3-Methyl-2-Oxobutanoate | 3-methyl-2-oxobutyrate [extracellular] <-> 3-methyl-2-oxobutyrate [cytosol] | several | - | - | -
HMR_3746 | 3-methyl-2-oxobutyrate [cytosol] <-> 3-methyl-2-oxobutyrate [mitochondria] | several | - | - | -
3MOBt2im: 3-Methyl-2-Oxobutanoate Mitochondrial Transport via Proton Symport | 3-methyl-2-oxobutyrate [cytosol] + H+ [cytosol] -> 3-methyl-2-oxobutyrate [mitochondria] + H+ [mitochondria] | several | - | - | 8428987
3MOPte: Transport of 3-Methyl-2-Oxopentanoate | 2-oxo-3-methylvalerate [extracellular] <-> 2-oxo-3-methylvalerate [cytosol] | several | - | - | -
HMR_8093 | 2-oxo-3-methylvalerate [cytosol] + H+ [cytosol] -> 2-oxo-3-methylvalerate [mitochondria] + H+ [mitochondria] | several | - | - | -
4MOPte: Transport of 4-Methyl-2-Oxopentanoate | 4-methyl-2-oxopentanoate [extracellular] <-> 4-methyl-2-oxopentanoate [cytosol] | several | - | - | -
HMR_8099 | 4-methyl-2-oxopentanoate [cytosol] + H+ [cytosol] -> 4-methyl-2-oxopentanoate [mitochondria] + H+ [mitochondria] | several | - | - | -
5MTAte: Transport of 5-S-Methyl-5-Thioadenosine | 5-methylthioadenosine [extracellular] <-> 5-methylthioadenosine [cytosol] | several | - | - | -
5OXPROt: Transport of 5-Oxoprolinate | 2 Na+ [extracellular] + 5-oxoproline [extracellular] <-> 5-oxoproline [cytosol] + 2 Na+ [cytosol] | several | - | - | -
AHCYSte: Transport of S-Adenosyl-L-Homocysteine | SAH [extracellular] <-> SAH [cytosol] | several | - | - | -
AICARte: Transport of 5-Amino-1- (5-Phospho-D-Ribosyl)Imidazole-4-Carboxamide | AICAR [extracellular] <-> AICAR [cytosol] | several | 1.1.1.44 | - | -
ANTHte: Transport of Anthranilate | anthranilate [extracellular] <-> anthranilate [cytosol] | several | - | - | -
CBASPte: Transport of N-Carbamoyl-L-Aspartate | N-carbamoyl-L-aspartate [extracellular] <-> N-carbamoyl-L-aspartate [cytosol] | several | - | - | -
GLYALDtr: Transport of Glyceraldehyde | Na+ [extracellular] + glyceraldehyde [extracellular] <-> glyceraldehyde [cytosol] + Na+ [cytosol] | several | - | - | -
3ANTHRNtr: Transport of 3-Hydroxyanthranilate | 3-hydroxyanthranilate [extracellular] <-> 3-hydroxyanthranilate [cytosol] | several | - | - | -
2PGtr: Transport of 2-Phospho-D-Glycerate | 2-phospho-D-glycerate [extracellular] <-> 2-phospho-D-glycerate [cytosol] | several | - | - | -
CHOLPtr: Transport of Choline Phosphate | phosphocholine [extracellular] <-> phosphocholine [cytosol] | several | - | - | -
HMR_8244 | phosphocholine [cytosol] <-> phosphocholine [lysosome] | several | - | - | -
HMR_8243 | phosphocholine [cytosol] <-> phosphocholine [Golgi apparatus] | several | - | - | -
CHOLPtn: Choline Phosphate Intracellular Transport | phosphocholine [cytosol] <-> phosphocholine [nucleus] | several | - | - | -
CYST_Ltr: Transport of Cystine | L-cystathionine [extracellular] <-> L-cystathionine [cytosol] | several | - | - | -
HMR_3921 | L-cystathionine [cytosol] <-> L-cystathionine [mitochondria] | several | - | - | -
DCMPtr: Transport of dCMP | dCMP [extracellular] <-> dCMP [cytosol] | several | - | - | -
HMR_8490 | dCMP [cytosol] <-> dCMP [lysosome] | several | - | - | -
DCMPtm | dCMP [mitochondria] <-> dCMP [cytosol] | several | - | - | -
DMGLYtr: Transport of Dimethylglycine | dimethylglycine [extracellular] <-> dimethylglycine [cytosol] | several | - | - | -
HMR_8438 | dimethylglycine [cytosol] <-> dimethylglycine [mitochondria] | several | - | - | -
FUMtr: Transport of Fumarate | fumarate [extracellular] <-> fumarate [cytosol] | several | - | - | -
G3PCtr: Transport of Glycerophosphocholine | sn-glycerol-3-PC [extracellular] <-> sn-glycerol-3-PC [cytosol] | several | - | - | -
GLCURtr: Transport of D-Glucuronate | glucuronate [extracellular] <-> glucuronate [cytosol] | several | - | - | -
HMR_8887 | glucuronate [cytosol] + H+ [cytosol] <-> glucuronate [lysosome] + H+ [lysosome] | several | - | SLC17A5 | -
HMR_8886 | glucuronate [cytosol] -> glucuronate [endoplasmic reticulum] | several | - | - | -
XANtr: Transport of Xanthine | xanthine [extracellular] <-> xanthine [cytosol] | several | - | - | -
HMR_4647 | xanthine [cytosol] <-> xanthine [peroxisome] | several | - | - | -
XMPtr: Transport of XMP | xanthosine-5-phosphate [extracellular] <-> xanthosine-5-phosphate [cytosol] | several | - | - | -
XTSNtr: Transport of Xanthosine | xanthosine [extracellular] <-> xanthosine [cytosol] | several | - | - | -
3PGtr: Transport of 3-Phospho-D-Glycerate | 3-phospho-D-glycerate [extracellular] <-> 3-phospho-D-glycerate [cytosol] | several | - | - | -
HMR_4367 | 3-phospho-D-glycerate [cytosol] <-> 3-phospho-D-glycerate [mitochondria] | several | - | - | 4358819
UDPGLCURtr: Transport of UDP-Glucuronate | UDP-glucuronate [extracellular] <-> UDP-glucuronate [cytosol] | several | - | - | -
HMR_7568 | UDP-glucuronate [cytosol] + UDP-N-acetylglucosamine [cytosol] -> 2 H+ [cytosol] + hyaluronan biosynthesis, precursor 1 [extracellular] + 2 UDP [cytosol] | several | 2.4.1.212 | LOC102170800 or HAS2 or HAS3 or HAS1 | -
HMR_7569 | hyaluronan biosynthesis, precursor 1 [extracellular] + UDP-glucuronate [cytosol] + UDP-N-acetylglucosamine [cytosol] -> 2 H+ [cytosol] + hyaluronate [extracellular] + 2 UDP [cytosol] | several | 2.4.1.212 | LOC102170800 or HAS2 or HAS3 or HAS1 | -
HMR_7570 | hyaluronate [extracellular] -> hyaluronate [lysosome] | several | - | - | -
IMPtr: Transport of IMP | IMP [extracellular] <-> IMP [cytosol] | several | - | - | -
GLYC3tr: Transport of Glycerophosphoric Acid | sn-glycerol-3-phosphate [extracellular] <-> sn-glycerol-3-phosphate [cytosol] | several | - | - | -
HMR_6389 | Pi [mitochondria] + sn-glycerol-3-phosphate [cytosol] -> Pi [cytosol] + sn-glycerol-3-phosphate [mitochondria] | several | - | SLC37A1 | 12811562
HMR_8891 | sn-glycerol-3-phosphate [cytosol] -> sn-glycerol-3-phosphate [mitochondria] | several | - | - | -
HMR_5414 | sn-glycerol-3-phosphate [cytosol] <-> sn-glycerol-3-phosphate [peroxisome] | several | - | - | 17045662
GLYC2P3Pc: Formation of Glycerol-3-Phosphate | Glycerol 2-Phosphate <-> sn-glycerol-3-phosphate | cytosol | 3.1.1.4 | - | 182119, 3829393
NICRNtr: Transport of Nicotinate D-Ribonucleotide | nicotinate ribonucleotide [extracellular] <-> nicotinate ribonucleotide [cytosol] | several | - | - | -
HMR_4275 | nicotinate ribonucleotide [cytosol] <-> nicotinate ribonucleotide [nucleus] | several | - | - | -
OROT5Ptr: Transport of Orotidylic Acid | orotidine-5-phosphate [extracellular] <-> orotidine-5-phosphate [cytosol] | several | - | - | -
PHEMEABCte: Heme Transport by ABCg2 | ATP [cytosol] + H2O [cytosol] + heme [cytosol] -> ADP [cytosol] + H+ [cytosol] + heme [extracellular] + Pi [cytosol] | several | - | ABCG2 | -
ARGSUCte: Transport of L-Arginosuccinic Acid | argininosuccinate [cytosol] -> argininosuccinate [extracellular] | several | - | - | -
C08261te: Transport of Azelaic Acid (C08261, Azelate), Extracellular | azelaic acid [cytosol] <-> azelaic acid [extracellular] | several | - | - | -
3MTPte: Secretion of 3-Methyl-Thio-Propionate | 3-Methyl-Thio-Propionate [cytosol] -> 3-Methyl-Thio-Propionate [extracellular] | several | 3.1.1.3 | - | 3899101, 3085650, 1770796, 3689352
PHLACHt: Transport of Phenyl Lactate | H+ [cytosol] + Phenyllactate [cytosol] <-> H+ [extracellular] + Phenyllactate [extracellular] | several | 3.1.1.4 | - | -
21HPRGNLONEt1: Transport of 21-Hydroxypregnenolone, Active Transport | 21-hydroxypregnenolone [cytosol] + ATP [cytosol] + H2O [cytosol] -> ADP [cytosol] + H+ [cytosol] + Pi [cytosol] + 21-hydroxypregnenolone [extracellular] | several | 3.1.1.4 | - | -
21HPRGNLONEt2: Transport of 21-Hydroxypregnenolone, Diffusion | 21-hydroxypregnenolone [cytosol] <-> 21-hydroxypregnenolone [extracellular] | several | 3.1.1.4 | - | -
34HPLte: Transport of 3- (4-Hydroxyphenyl)Lactate | 4-hydroxyphenyllactate [cytosol] + H+ [cytosol] <-> H+ [extracellular] + 4-hydroxyphenyllactate [extracellular] | several | 3.1.1.4 | - | -
3HPPNOHGLUCte: Transport of 3- (3-Hydroxy-Phenyl)Propionate Hydroxy Derivative Glucuronide into Urine | 3-(3-Hydroxy-Phenyl)Propionate Hydroxy Derivative Glucuronide [cytosol] <-> 3-(3-Hydroxy-Phenyl)Propionate Hydroxy Derivative Glucuronide [extracellular] | several | 3.1.1.4 | - | 11375750
3HPPt: Transpot of 3-Hydroxypropionate | hydracrylate [cytosol] <-> hydracrylate [extracellular] | several | 3.1.1.4 | - | -
3MOXTYRt: Transport of 3-Methoxytyramine, Diffusion | 3-methoxytyramine [cytosol] <-> 3-methoxytyramine [extracellular] | several | 3.1.1.4 | - | -
3UIBtd: Transport of 3-Ureidoisobutyrate, Diffusion | 3-ureidoisobutyrate [cytosol] <-> 3-ureidoisobutyrate [extracellular] | several | 3.1.1.4 | - | -
4AABUTNt: Diffusion of 4-Acetamidobutanoate | 4-acetamidobutanoate [extracellular] <-> 4-acetamidobutanoate [cytosol] | several | 3.1.1.4 | - | -
4TMEABUTNt1: Transport of 4- (Trimethylammonio)Butanoate, Sodium Symport | gamma-butyrobetaine [cytosol] + Na+ [cytosol] <-> Na+ [extracellular] + gamma-butyrobetaine [extracellular] | several | 3.1.1.4 | - | -
4TMEABUTNt2: Transport of 4- (Trimethylammonio)Butanoate, Proton Symport | gamma-butyrobetaine [cytosol] + H+ [cytosol] <-> H+ [extracellular] + gamma-butyrobetaine [extracellular] | several | 3.1.1.4 | - | -
56DURAt: Transport of 5, 6-Dihydrouracil, Sodium Symport | 5,6-Dihydrouracil [cytosol] + Na+ [cytosol] <-> Na+ [extracellular] + 5,6-Dihydrouracil [extracellular] | several | 3.1.1.4 | - | -
56DURAtd: Transport of 5, 6-Dihydrouracil, Diffusion | 5,6-Dihydrouracil [cytosol] <-> 5,6-Dihydrouracil [extracellular] | several | 3.1.1.4 | - | -
5HPETATP: Transport of 5(S)-HPETE, Active Transport | 5(S)-HPETE [cytosol] + ATP [cytosol] + H2O [cytosol] -> ADP [cytosol] + H+ [cytosol] + Pi [cytosol] + 5(S)-HPETE [extracellular] | several | 3.1.1.4 | - | 9831619, 5555776, 23104810
5HPETtd: Transport of 5(S)-HPETE, Diffusion | 5(S)-HPETE [cytosol] <-> 5(S)-HPETE [extracellular] | several | 3.1.1.4 | - | -
ABT_Dt: D-Arabitol Transport via Diffusion | D-Arabitol [extracellular] <-> D-Arabitol [cytosol] | several | 3.1.1.4 | - | -
ABT_Dt2: D-Arabitol Transport in via Proton Symporter | H+ [extracellular] + D-Arabitol [extracellular] <-> H+ [cytosol] + D-Arabitol [cytosol] | several | 3.1.1.4 | - | -
ACGLUtd: Transport of N-Acetyl-L-Glutamate, Diffusion | N-acetyl-L-glutamate [cytosol] <-> N-acetyl-L-glutamate [extracellular] | several | 3.1.1.4 | - | -
ACGLYtc: Intra-Cellular Transport of Acetyl-Glycine | Acetyl-Glycine [mitochondria] <-> Acetyl-Glycine [cytosol] | several | 3.1.1.4 | - | 24816252
ACGLYte: Extracellular Transport of Acetyl-Glycine | Acetyl-Glycine [cytosol] <-> Acetyl-Glycine [extracellular] | several | 3.1.1.4 | - | 24816252
ACLYStm: Intracellular Transport of Acetyl-Lysine | Acetyl-L-Lysine [mitochondria] <-> Acetyl-L-Lysine [cytosol] | several | 3.1.1.4 | - | -
ACLYSt: Transport of Acetyl-Lysine, Extracellular | Acetyl-L-Lysine [cytosol] <-> Acetyl-L-Lysine [extracellular] | several | 3.1.1.4 | - | -
ACORNt: Diffusion of N(2)-Acetyl-L-Ornithine | N-acetylornithine [cytosol] <-> N-acetylornithine [extracellular] | several | 3.1.1.4 | - | -
ACTHRtc: Intra-Cellular Transport of Acetyl-Threonine | Acetyl-Threonine [mitochondria] <-> Acetyl-Threonine [cytosol] | several | 3.1.1.4 | - | 24816252
ACTHRte: Extracellular Transport of Acetyl-Threonine | Acetyl-Threonine [cytosol] <-> Acetyl-Threonine [extracellular] | several | 3.1.1.4 | - | 24816252
ADPACtd: Transport of Adipic Acid, Diffusion | Adipic Acid [cytosol] <-> Adipic Acid [extracellular] | several | 3.1.1.4 | - | -
ADPOHt: Secretion of 2-Hydroxyadipic Acid | 2-Hydroxyadipic Acid [cytosol] <-> 2-Hydroxyadipic Acid [extracellular] | several | 3.1.1.4 | - | -
ALLTNt: Transport of Allantoin | allantoin [cytosol] <-> allantoin [extracellular] | several | 3.1.1.4 | - | -
AMETt: Transport of S-Adenosyl-L-Methionine, Paracellular Transport | SAM [cytosol] <-> SAM [extracellular] | several | 3.1.1.4 | - | 15901349
AND19ONEt: Secretion of 19-Hydroxyandrost-4-Ene-3, 17-Dione | 19-Hydroxyandrost-4-Ene-3,17-Dione [cytosol] <-> 19-Hydroxyandrost-4-Ene-3,17-Dione [extracellular] | several | 3.1.2.2 | - | -
BILIVERDt: Transport of Biliverdin | biliverdin [cytosol] + Na+ [cytosol] <-> Na+ [extracellular] + biliverdin [extracellular] | several | 3.1.2.2 | - | -
C02356t: (S)-2-Aminobutanoate | (S)-2-aminobutanoate [cytosol] <-> (S)-2-aminobutanoate [extracellular] | several | 3.1.2.2 | - | -
C02712te: Transport of N-Acetylmethionine, Extracellular | Na+ [cytosol] + N-acetylmethionine [cytosol] <-> Na+ [extracellular] + N-acetylmethionine [extracellular] | several | 3.1.4.2 | SLC13A3 | 15337171, 21554324
C02712tm: Transport of N-Acetylmethionine, Intracellular | N-acetylmethionine [cytosol] <-> N-acetylmethionine [mitochondria] | several | 3.5.1.17 | - | 15337171, 21554324
C03990tr: Transport of Lithocholate, Intracellular | lithocholate [endoplasmic reticulum] <-> lithocholate [cytosol] | several | - | - | -
C03990ATP: Transport of Lithocholate, Active Transport | ATP [cytosol] + H2O [cytosol] + lithocholate [cytosol] -> ADP [cytosol] + H+ [cytosol] + lithocholate [extracellular] + Pi [cytosol] | several | 6.3.2.11 | ABCC11 or ABCC3 or ABCB11 | 19498215
C03990t: Transport of Lithocholate, Sodium Symport | lithocholate [cytosol] + Na+ [cytosol] <-> lithocholate [extracellular] + Na+ [extracellular] | several | - | SLC10A1 | 19498215
C03990tx: Transport of Lithocholate, Intracellular | lithocholate [peroxisome] <-> lithocholate [cytosol] | several | - | - | -
C04483t1: Transport of Deoxycholate | 3alpha,12alpha-dihydroxy-5beta-cholanate [cytosol] + ATP [cytosol] + H2O [cytosol] -> ADP [cytosol] + H+ [cytosol] + Pi [cytosol] + 3alpha,12alpha-dihydroxy-5beta-cholanate [extracellular] | several | - | ABCC11 or ABCC3 or ABCB11 | -
C04717ATP: Transport of 13(S)-HPODE, Active | 13(S)-HPODE [cytosol] + ATP [cytosol] + H2O [cytosol] -> ADP [cytosol] + H+ [cytosol] + Pi [cytosol] + 13(S)-HPODE [extracellular] | several | - | - | 9831619, 5555776, 23104810
C04717td: Transport of 13(S)-HPODE, Diffusion | 13(S)-HPODE [cytosol] <-> 13(S)-HPODE [extracellular] | several | - | - | -
C04805ATP: Transport of 5(S)-HETE, Active Transport | 5(S)-HETE [cytosol] + ATP [cytosol] + H2O [cytosol] -> ADP [cytosol] + H+ [cytosol] + Pi [cytosol] + 5(S)-HETE [extracellular] | several | - | - | 9831619, 5555776, 23104810
C04805td: Transport of 5(S)-HETE, Diffusion | 5(S)-HETE [cytosol] <-> 5(S)-HETE [extracellular] | several | - | - | -
C05463t1: Transport of Taurodeoxycholate | ATP [cytosol] + H2O [cytosol] + taurodeoxycholate [cytosol] -> ADP [cytosol] + H+ [cytosol] + Pi [cytosol] + taurodeoxycholate [extracellular] | several | - | ABCC11 or ABCC3 or ABCB11 | -
C05953tm: Transport of Prostaglandin A2, Intracellular | prostaglandin A2 [mitochondria] <-> prostaglandin A2 [cytosol] | several | - | - | -
C05953tr: Transport of Prostaglandin A2, Intracellular | prostaglandin A2 [endoplasmic reticulum] <-> prostaglandin A2 [cytosol] | several | - | - | -
C06314t: Transport of Lipoxin A4, Proton Symport | H+ [cytosol] + lipoxin A4 [cytosol] <-> H+ [extracellular] + lipoxin A4 [extracellular] | several | - | - | 7810593
C06315t: Transport of Lipoxin B4, Proton Symport | H+ [cytosol] + lipoxin B4 [cytosol] <-> H+ [extracellular] + lipoxin B4 [extracellular] | several | - | - | 7810593
C06439tn: Transport of Prostaglandin E3, Intracellular | prostaglandin E3 [nucleus] <-> prostaglandin E3 [cytosol] | several | - | - | -
C11695td: Transport of Anandamide, Diffusion | anandamide [cytosol] <-> anandamide [extracellular] | several | - | - | 15979096, 15930521
C14768ATP: Transport of 5, 6-EET, Active Transport | 5,6-EET [cytosol] + ATP [cytosol] + H2O [cytosol] -> ADP [cytosol] + H+ [cytosol] + Pi [cytosol] + 5,6-EET [extracellular] | several | - | - | 9831619, 5555776, 23104810
C14768td: Transport of 5, 6-EET, Diffusion | 5,6-EET [cytosol] <-> 5,6-EET [extracellular] | several | - | - | -
C14769td1: Transport of 8, 9-EET, Diffusion | 8,9-EET [cytosol] <-> 8,9-EET [extracellular] | several | - | - | -
C14769td2: Transport of 8, 9-EET, Active Transport | 8,9-EET [cytosol] + ATP [cytosol] + H2O [cytosol] -> ADP [cytosol] + H+ [cytosol] + Pi [cytosol] + 8,9-EET [extracellular] | several | - | - | 9831619, 5555776, 23104810
C14825ATP: Transport of 9 (10)-Epome, Active Transport | 9(10)-EpOME [cytosol] + ATP [cytosol] + H2O [cytosol] -> ADP [cytosol] + H+ [cytosol] + Pi [cytosol] + 9(10)-EpOME [extracellular] | several | - | - | 9831619, 5555776, 23104810
C14825td: Transport of 9 (10)-Epome, Diffusion | 9(10)-EpOME [cytosol] <-> 9(10)-EpOME [extracellular] | several | - | - | -
C14826ATP: Transport of 12 (13)-Epome, FATP | 12(13)-EpOME [cytosol] + ATP [cytosol] + H2O [cytosol] -> ADP [cytosol] + H+ [cytosol] + Pi [cytosol] + 12(13)-EpOME [extracellular] | several | - | - | 9831619, 5555776, 23104810
C14826td: Transport of 12 (13)-Epome, Diffusion | 12(13)-EpOME [cytosol] <-> 12(13)-EpOME [extracellular] | several | - | - | -
CE0955tr: Transport of 6-Oxo-Prostaglandin F1Alpha, Intracellular | 6-oxo-prostaglandin F1alpha [endoplasmic reticulum] <-> 6-oxo-prostaglandin F1alpha [cytosol] | several | - | - | -
CE1273t1: Transport of 5Beta-Cholestane-3Alpha, 7Alpha, 12Alpha, 24S, 25-Pentol, Active Transport | ATP [cytosol] + H2O [cytosol] + 5beta-cholestane-3alpha,7alpha,12alpha,24s,25-pentol [cytosol] -> ADP [cytosol] + H+ [cytosol] + Pi [cytosol] + 5beta-cholestane-3alpha,7alpha,12alpha,24s,25-pentol [extracellular] | several | - | ABCC11 or ABCC3 or ABCB11 | -
CE1297t: Active Transport of 8-Dehydrocholesterol | ATP [cytosol] + H2O [cytosol] + 8-Dehydrocholesterol [cytosol] -> ADP [cytosol] + H+ [cytosol] + Pi [cytosol] + 8-Dehydrocholesterol [extracellular] | several | - | - | -
CE1297td: Transport of 8-Dehydrocholesterol, Diffusion | 8-Dehydrocholesterol [cytosol] <-> 8-Dehydrocholesterol [extracellular] | several | - | - | -
CE1554t: Transport of Acetyl-Alanine | N-acetyl-L-alanine [cytosol] <-> N-acetyl-L-alanine [extracellular] | several | - | - | -
CE1556td: Transport of N-Acetyl-L-Asparagine | N-acetyl-L-asparagine [cytosol] <-> N-acetyl-L-asparagine [extracellular] | several | - | - | -
CE2028t: Transport for Beta-Hydroxy-Beta-Methylbutyrate | beta-hydroxy-beta-methylbutyrate [cytosol] <-> beta-hydroxy-beta-methylbutyrate [extracellular] | several | - | - | -
CE2445t: Transport of 6-Trans-Leukotriene B4, Active Transport | 6-trans-LTB4 [cytosol] + ATP [cytosol] + H2O [cytosol] -> ADP [cytosol] + H+ [cytosol] + Pi [cytosol] + 6-trans-LTB4 [extracellular] | several | - | - | 7966417
CE2516t: Transport of (8Z, 11Z, 14Z)-Eicosatrienoic Acid, Active Transport | ATP [cytosol] + H2O [cytosol] + (8Z,11Z,14Z)-Eicosatrienoic Acid [cytosol] -> ADP [cytosol] + H+ [cytosol] + Pi [cytosol] + (8Z,11Z,14Z)-Eicosatrienoic Acid [extracellular] | several | - | - | 24653705, 9831619, 5555776, 23104810
CE4843t: Transport of Cis, Cis-11, 14-Eicosadienoyl Coenzyme A, Active Transport | ATP [cytosol] + H2O [cytosol] + Cis,Cis-11,14-Eicosadienoic Acid [cytosol] -> ADP [cytosol] + H+ [cytosol] + Pi [cytosol] + Cis,Cis-11,14-Eicosadienoic Acid [extracellular] | several | - | - | 24653705, 9831619, 5555776, 23104810
CE4843td: Transport of Cis, Cis-11, 14-Eicosadienoyl Coenzyme A, Diffusion | Cis,Cis-11,14-Eicosadienoic Acid [cytosol] <-> Cis,Cis-11,14-Eicosadienoic Acid [extracellular] | several | - | - | -
CE6031t: Transport of Androsterone Sulfate | androsterone sulfate [cytosol] <-> androsterone sulfate [extracellular] | several | - | - | 20649839, 16317684
CE6247t: Transport of 5, 12, 20-Trihete, Active Transport | 5,12,20-TriHETE [cytosol] + ATP [cytosol] + H2O [cytosol] -> ADP [cytosol] + H+ [cytosol] + Pi [cytosol] + 5,12,20-TriHETE [extracellular] | several | - | - | 7966417
CE7083t: Transport of Leukotriene B5, Active Transport | ATP [cytosol] + H2O [cytosol] + leukotriene B5 [cytosol] -> ADP [cytosol] + H+ [cytosol] + Pi [cytosol] + leukotriene B5 [extracellular] | several | - | - | 7966417
CORTSNti: Intracellular Transport of Cortisone | cortisone [endoplasmic reticulum] <-> cortisone [cytosol] | several | - | - | 20649839, 16317684
CORTSNt: Extracellular Transport of Cortisone | cortisone [cytosol] <-> cortisone [extracellular] | several | - | - | 20649839, 16317684
DODECANACt: Transport of Dodecanedioic Acid by FATP | ATP [cytosol] + H2O [cytosol] + Dodecanedioic Acid [cytosol] -> ADP [cytosol] + H+ [cytosol] + Pi [cytosol] + Dodecanedioic Acid [extracellular] | several | - | - | 24653705, 9831619, 5555776, 23104810
DODECANACtd: Transport of Dodecanedioic Acid by Diffusion | Dodecanedioic Acid [cytosol] <-> Dodecanedioic Acid [extracellular] | several | - | - | -
FORGLUt: Transport of N-Formimidoyl-L-Glutamate | N-formimino-L-glutamate [cytosol] <-> N-formimino-L-glutamate [extracellular] | several | - | - | -
GALTt: Transport of Galactitol | galactitol [cytosol] <-> galactitol [extracellular] | several | - | - | -
GLYC2Pte: Transport of Glycerol-2-Phosphate | 2 H+ [cytosol] + Glycerol 2-Phosphate [cytosol] <-> 2 H+ [extracellular] + Glycerol 2-Phosphate [extracellular] | several | - | - | -
HEXDIACATP: Transport of Hexadecanediocacid by FATP | ATP [cytosol] + H2O [cytosol] + Hexadecanediocacid [cytosol] -> ADP [cytosol] + H+ [cytosol] + Pi [cytosol] + Hexadecanediocacid [extracellular] | several | - | - | 24653705, 9831619, 5555776, 23104810
HEXDIACtd: Transport of Hexadecanediocacid by Diffusion | Hexadecanediocacid [cytosol] <-> Hexadecanediocacid [extracellular] | several | - | - | 10331655, 11478366
HGENTISt: Transport of Homogentisate | homogentisate [cytosol] <-> homogentisate [extracellular] | several | - | - | -
HMCRNt: Transport of Homocitrulline | Homocitrulline [cytosol] <-> Homocitrulline [extracellular] | several | - | - | -
HPPPNte: 3- (3-Hydroxyphenyl)Propionate Transport via Proton Symport, Reversible into Caco 2 Cells | H+ [extracellular] + 3-(3-Hydroxy-Phenyl)Propionate [extracellular] <-> H+ [cytosol] + 3-(3-Hydroxy-Phenyl)Propionate [cytosol] | several | - | - | 15479001, 12663291, 12739169
HXCOAtx: Transport of Hexanoate, Peroxisome | hexanoyl-CoA [peroxisome] <-> hexanoyl-CoA [cytosol] | several | - | - | -
HMR_0169 | hexanoyl-CoA [cytosol] <-> hexanoyl-CoA [mitochondria] | several | - | DBI | -
HXCOAte: Transport of Hexanoate, Cytosol | hexanoyl-CoA [cytosol] <-> hexanoyl-CoA [extracellular] | several | - | - | -
LEUKTRB4WCOOHt: Transport of W-Carboxy Leukotriene B4, Active Transport | 20-COOH-LTB4 [cytosol] + ATP [cytosol] + H2O [cytosol] -> ADP [cytosol] + H+ [cytosol] + Pi [cytosol] + 20-COOH-LTB4 [extracellular] | several | - | - | 7966417
LEUKTRB4WOHtr: Transport of W-Hydroxyl Leukotriene B4, Intracellular Transport | 20-OH-LTB4 [endoplasmic reticulum] + ATP [endoplasmic reticulum] + H2O [endoplasmic reticulum] -> 20-OH-LTB4 [cytosol] + ADP [endoplasmic reticulum] + H+ [endoplasmic reticulum] + Pi [endoplasmic reticulum] | several | - | - | 7966417
LEUKTRB4WOHt: Transport of W-Hydroxyl Leukotriene B4, Active Transport | 20-OH-LTB4 [cytosol] + ATP [cytosol] + H2O [cytosol] -> ADP [cytosol] + H+ [cytosol] + Pi [cytosol] + 20-OH-LTB4 [extracellular] | several | - | - | 7966417
LPIPECOLt: Transport of L-Pipecolic Acid by Sodium Symport, Extracellular | Na+ [cytosol] + L-pipecolate [cytosol] <-> Na+ [extracellular] + L-pipecolate [extracellular] | several | - | - | 7464982
LPIPECOLtx: Transport of L-Pipecolic Acid by Sodium Symport, Intracellular | Na+ [cytosol] + L-pipecolate [cytosol] <-> L-pipecolate [peroxisome] + Na+ [peroxisome] | several | - | - | 7464982
LTHSTRLABCt: Transport of Lathosterol, Energy Dependant | ATP [cytosol] + H2O [cytosol] + lathosterol [cytosol] -> ADP [cytosol] + H+ [cytosol] + Pi [cytosol] + lathosterol [extracellular] | several | - | - | -
LTHSTRLt: Transport of Lathosterol, Diffusion | lathosterol [cytosol] <-> lathosterol [extracellular] | several | - | - | -
MEV_Rt: Transport of (R)-Mevalonate | (R)-mevalonate [cytosol] <-> (R)-mevalonate [extracellular] | several | - | - | 3643925
NWHARGtd: Transport of N- (Omega)-Hydroxyarginine, Diffusion | N-(omega)-hydroxyarginine [cytosol] <-> N-(omega)-hydroxyarginine [extracellular] | several | - | - | -
pac: Transport of Phenylacetate by Diffusion | phenylacetate [cytosol] <-> phenylacetate [extracellular] | several | - | - | -
PCOLLG5HLYStd: Transport of Erythro-5-Hydroxy-L-Lysinium, Diffusion | L-hydroxylysine [cytosol] <-> L-hydroxylysine [extracellular] | several | - | - | -
PSERtr: Transport of O-Phospho-L-Serine, Diffusion | 3-phosphoserine [cytosol] <-> 3-phosphoserine [extracellular] | several | - | - | -
SACCRP_Lte: Transport of L-Saccharopinate, Intracellular | saccharopine [cytosol] <-> saccharopine [mitochondria] | several | - | - | -
SACCRP_Ltm: Transport of L-Saccharopinate, Extracellular | saccharopine [cytosol] <-> saccharopine [extracellular] | several | - | - | -
SEBACIDtd: Transport of Sebacic Acid by Diffusion | Sebacicacid [cytosol] <-> Sebacicacid [extracellular] | several | - | - | -
SUBEACtd: Transport of Suberic Acid by Diffusion | Suberic Acid [cytosol] <-> Suberic Acid [extracellular] | several | - | - | -
TETDECA511ACt: Transport of Cis-5, 8-Tetradecadienoic Acid, Active Transport | ATP [cytosol] + H2O [cytosol] + Cia-5,8, Tetradecadienoic Acid [cytosol] -> ADP [cytosol] + H+ [cytosol] + Pi [cytosol] + Cia-5,8, Tetradecadienoic Acid [extracellular] | several | - | - | 24653705, 9831619, 5555776, 23104810
TETDECA511ACtd: Transport of Cis-5, 8-Tetradecadienoic Acid, Diffusion | Cia-5,8, Tetradecadienoic Acid [cytosol] <-> Cia-5,8, Tetradecadienoic Acid [extracellular] | several | - | - | -
THRNTt: Transport of L-Threonate by Active Transport | ATP [cytosol] + H2O [cytosol] + threonate [cytosol] -> ADP [cytosol] + H+ [cytosol] + Pi [cytosol] + threonate [extracellular] | several | - | - | 10420182
URCANt: Transport of Urocanate | urocanate [cytosol] <-> urocanate [extracellular] | several | - | - | -
WHARACHDtr: Transport of W-Hydroxyl Arachidonic Acid, Intracellular | 10-HETE [endoplasmic reticulum] + ATP [endoplasmic reticulum] + H2O [endoplasmic reticulum] -> 10-HETE [cytosol] + ADP [endoplasmic reticulum] + H+ [endoplasmic reticulum] + Pi [endoplasmic reticulum] | several | - | - | 24653705, 9831619, 5555776, 23104810
ACILEtm: Transport of Acetyl Isoleucine, Intracellular | Acetyl Isoleucine (Chemspider Id: 9964364) [mitochondria] <-> Acetyl Isoleucine (Chemspider Id: 9964364) [cytosol] | several | - | - | -
ACILEte: Transport of Acetyl Isoleucine, Extracellular | Acetyl Isoleucine (Chemspider Id: 9964364) [cytosol] <-> Acetyl Isoleucine (Chemspider Id: 9964364) [extracellular] | several | - | - | -
ACLEUtm: Transport of Acetyl Leucine, Intracellular | N-Acetylleucine [mitochondria] <-> N-Acetylleucine [cytosol] | several | - | - | -
ACLEUte: Transport of Acetyl Leucine, Extracellular | N-Acetylleucine [cytosol] <-> N-Acetylleucine [extracellular] | several | - | - | -
ACHOMtm: Transport of Acetyl Homoserine, Intracellular | Acetylhomoserine [mitochondria] <-> Acetylhomoserine [cytosol] | several | - | - | -
ACHOMte: Transport of Acetyl Homoserine, Extracellular | Acetylhomoserine [cytosol] <-> Acetylhomoserine [extracellular] | several | - | - | -
PHACGLYt: Transport of Phenylacetylglycine, Extracellular | Phenylacetylglycine_phacgly [cytosol] <-> Phenylacetylglycine_phacgly [extracellular] | several | - | - | -
ESTRIOLATP: Transport of Estriol | ATP [cytosol] + estriol [cytosol] + H2O [cytosol] -> ADP [cytosol] + estriol [extracellular] + H+ [cytosol] + Pi [cytosol] | several | - | - | -
ALPA_HStc: Intracellular Transport of Lysophosphatidic Acid | Lysophosphatidic Acid [peroxisome] <-> Lysophosphatidic Acid [cytosol] | several | - | - | -
INDOLEup: Indole Uptake into the Liver | Indole [extracellular] -> Indole [cytosol] | several | - | - | 21343587
PCRESOLup: P-Cresol Uptake into the Liver | P-Cresol [extracellular] -> P-Cresol [cytosol] | several | - | - | 21343587
TREt: Transport of Trehalose, Reversible | trehalose [extracellular] <-> trehalose [cytosol] | several | - | - | 12065209
C05300t: Transport of 16Alpha-Hydroxyestrone | 16alpha-hydroxyestrone [cytosol] <-> 16alpha-hydroxyestrone [extracellular] | several | - | - | 24870542
MALTTTRt: Transport of Maltotetraose, Reversible | maltotetraose [extracellular] <-> maltotetraose [cytosol] | several | - | - | 24870542
DHBPTt: Transport of 6,7-Dihydrobiopterin | dihydrobiopterin [cytosol] <-> dihydrobiopterin [extracellular] | several | - | - | 24870542
ALAARGCYSt: Transport of AlaArgCys, Extracellular | H+ [extracellular] + Alanyl-Arginyl-Cysteine [extracellular] <-> H+ [cytosol] + Alanyl-Arginyl-Cysteine [cytosol] | several | - | LOC102184002 or LOC102184282 or SLC15A1 | -
ALAARGGLYt: Transport of AlaArgGly, Extracellular | H+ [extracellular] + Alanyl-Arginyl-Glycine [extracellular] <-> H+ [cytosol] + Alanyl-Arginyl-Glycine [cytosol] | several | - | LOC102184002 or LOC102184282 or SLC15A1 | -